A KEGG organism pathway
Organism: Mucinivorans hirudinis (Prokaryotes > Bacteria > Bacteroidota > Mucinivorans)
Genes are placed on KEGG's reference pathway by orthology. The organism may not use every step.

[Reactions]
Succinate + Quinone => Fumarate + Hydroquinone. Quinone + Succinate <=> Hydroquinone + Fumarate (R02164, EC 1.3.5.1). Catalysed by succinate dehydrogenase flavoprotein subunit: BN938_0746; succinate dehydrogenase iron-sulfur subunit: BN938_0745; succinate dehydrogenase cytochrome b subunit: BN938_0747.
Ubiquinone + NADH + H+ => Ubiquinol + NAD+. Ubiquinone + NADH + H+ + 4 H+ <=> Ubiquinol + NAD+ + 4 H+ (R11945, EC 7.1.1.2). Catalysed by NADH-quinone oxidoreductase subunit F: BN938_2028.

[Other genes on the map]
BN938_0922: NADH dehydrogenase [K03885; EC 1.6.5.9]
BN938_1184: Cytochrome d ubiquinol oxidase subunit I [K00425; EC 7.1.1.7]
BN938_1306: Cytochrome d ubiquinol oxidase subunit II [K00426; EC 7.1.1.7]
BN938_2238: V-type ATP synthase subunit A [K02117; EC 7.1.2.2, 7.2.2.1]
BN938_2241: V-type ATP synthase subunit B [K02118]
BN938_2242: V-type ATP synthase subunit D [K02120]
BN938_2231: V-type ATP synthase subunit E [K02121]
BN938_2243: V-type ATP synthase subunit I [K02123]
BN938_2244: V-type ATP synthase subunit K [K02124]
BN938_1992: Inorganic pyrophosphatase [K01507; EC 3.6.1.1]
BN938_2986: Polyphosphate kinase [K00937; EC 2.7.4.1]

This pathway is Oxidative phosphorylation - Mucinivorans hirudinis.
KEGG pathway rbc00190
Class: Metabolism > Energy metabolism
